One subsystem of AGORA2 Streptococcus mitis SPAR10, a genome-scale metabolic model of Streptococcus mitis SPAR10, version 2.01: 12 reactions and 10 genes.

- apoprotein + CoA => acyl carrier protein + H+ + adenosine 3,5-bismonophosphate(4-) in the cytosol. acyl-carrier protein synthase (EC 2.7.8.7), encoded by SPAR10_RS03445.
- ATP + pantetheine <=> ADP + H+ + Pantetheine 4-phosphate in the cytosol. ATP:Pantothenate 4-Phosphotransferase (EC 2.7.1.33), encoded by 1159208.3.1315_7.peg.
- ATP + H+ + Pantetheine 4-phosphate => Dephospho-CoA + Diphosphate in the cytosol. Phosphopantetheine Adenylyltransferase (Ec 2.7.7.3), encoded by 1159208.3.629_15.peg.
- ATP + Dephospho-CoA => ADP + CoA + H+ in the cytosol. Dephospho Coenzyme A Kinase (EC 2.7.1.24), encoded by 1159208.3.1108_12.peg.
- 2-Dehydropantoate <=> 3-methyl-2-oxobutanoate + formaldehyde in the cytosol. 2 dehydropantoate formaldehyde lyase 3 methyl 2 oxobutanoate forming, encoded by SPAR10_RS02285.
- 3-methyl-2-oxobutanoate + H2O + 5,10-Methylenetetrahydrofolate => 2-Dehydropantoate + 5,6,7,8-Tetrahydrofolate in the cytosol. 3-methyl-2-oxobutanoate hydroxymethyltransferase (EC 2.1.2.11), encoded by SPAR10_RS02285.
- 2-Dehydropantoate + H+ + NADPH <=> NADP+ + (R)-Pantoate in the cytosol. 2 dehydropantoate 2 reductase (EC 1.1.1.169), encoded by SPAR10_RS06150 or WP_004251959.1.
- beta-alanine + ATP + (R)-Pantoate => AMP + H+ + (R)-Pantothenate + Diphosphate in the cytosol. pantothenate synthase (EC 6.3.2.1), no gene assigned.
- ATP + (R)-Pantothenate => D-4-Phosphopantothenate + ADP + H+ in the cytosol. Pantothenate Kinase (EC 2.7.1.33), encoded by 1159208.3.1315_7.peg.
- D-4-Phosphopantothenate + ATP + L-cysteine => N-((R)-4-Phosphopantothenoyl)-L-cysteine + AMP + H+ + Diphosphate in the cytosol. Phosphopantothenate-Cysteine Ligase (EC 6.3.2.-, 6.3.2.5), encoded by SPAR10_RS09580.
- N-((R)-4-Phosphopantothenoyl)-L-cysteine + H+ => CO2 + Pantetheine 4-phosphate in the cytosol. Phosphopantothenoylcysteine Decarboxylase (EC 4.1.1.36), encoded by 1159208.3.1469.peg.
- D-4-Phosphopantothenate + CTP + L-cysteine => N-((R)-4-Phosphopantothenoyl)-L-cysteine + CMP + H+ + Diphosphate in the cytosol. (R)-4-Phosphopantothenate:L-Cysteine Ligase Ec:6.3.2.5, encoded by 1159208.3.1470.peg.

Genes: SPAR10_RS02285, SPAR10_RS03445, 1159208.3.1108_12.peg, SPAR10_RS06150, WP_004251959.1, 1159208.3.1315_7.peg, 1159208.3.1469.peg, SPAR10_RS09580, 1159208.3.629_15.peg, 1159208.3.1470.peg

Subsystem: CoA synthesis